Organism: Oryza brachyantha
Source: MapMan bin assignment (PLAZA 5.0)

Genes assigned to this bin (2):
- LOC102711993 (bZIP transcription factor 60-like)
- OB05G24300

MapMan bin: Multi-process regulation > UPR (Unfolded Protein Response) signalling > S1P/S2P-bZIP17/28 pathway > transcription factor (bZIP17/28)
Identifier: 27.11.2.3
Parent bin: Multi-process regulation > UPR (Unfolded Protein Response) signalling > S1P/S2P-bZIP17/28 pathway
